superpathway of phospholipid biosynthesis II (plants)

Organism: Zea mays CML277
Source: MaizeGDB_E2P2_CML277 E2P2 pathway table (computationally predicted pathway/genome database)

Identifier: PHOSLIPSYN2-PWY
Synonyms: phosphoglyceride biosynthesis
Pathway class: Phospholipid Biosynthesis
Evidence in the reference record: author statement

Summary (from the reference record of this pathway):
Phospholipids are the major structural components of biological membranes. Some phospholipids (i.e. phosphatidylinositol) also serve as important lipid-signaling molecules. In plants, phospholipids predominate extra-chloroplast membranes including the plasma membrane, mitochondria membrane, endoplasmic reticulum, and microsomal membrane, with phosphatidylcholine and phosphatidylethanolamine being the major constituents. On the other hand, glycolipids predominate chloroplast envolope and thylakoid membranes. Phosphatidylglycerol is the only phospholipid found in chloroplast thylakoids, and is critical for the structural and functional integrity of the thylakoid membranes. Phospholipids are mostly synthesized in the endoplasmic reticulum membrane. Once synthesized, they are transported to other phospholipid containing membranes. However, genetic and biochemical evidence has demonstrated that phosphatidylglycerol can be synthesized in the plastids[PMID 16774646]. In addition, mitochondria also contain enzymes for phospholipid synthesis, thus we cannot rule out the possibility that phospholipids can be synthesized there.

Reactions in order:
1. a CDP-diacylglycerol + L-serine => CMP + a phosphatidylserine + H+ (EC 2.7.8.8; PHOSPHASERSYN-RXN)
   enzyme: CDP-diacylglycerol--serine O-phosphatidyltransferase, encoded by Zm00024ab002610, Zm00024ab021110, Zm00024ab048060, Zm00024ab128170, Zm00024ab189440, Zm00024ab189450, Zm00024ab300760, Zm00024ab341780, Zm00024ab350200, Zm00024ab394320
2. a phosphatidylethanolamine + L-serine <=> a phosphatidylserine + ethanolamine (EC 2.7.8.29; RXN-1382)
   no enzyme is linked to this step in the database
3. a CDP-diacylglycerol + myo-inositol => a 1-phosphatidyl-1D-myo-inositol + CMP + H+ (EC 2.7.8.11; 2.7.8.11-RXN)
   enzyme: CDP-diacylglycerol--inositol 3-phosphatidyltransferase, encoded by Zm00024ab279230, Zm00024ab398090

Genes (12): Zm00024ab002610, Zm00024ab021110, Zm00024ab048060, Zm00024ab128170, Zm00024ab189440, Zm00024ab189450, Zm00024ab300760, Zm00024ab341780, Zm00024ab350200, Zm00024ab394320, Zm00024ab279230, Zm00024ab398090
